Pathway: Alanine, aspartate and glutamate metabolism - Arthrobacter sunyaminii
KEGG pathway asun00250
Organism: Arthrobacter sunyaminii (Prokaryotes > Bacteria > Actinomycetota > Arthrobacter)
The steps and any description are KEGG's general ones. This genome's genes are matched to them by orthology.
Class: Metabolism > Amino acid metabolism

GABA (gamma-Aminobutyrate) shunt (module M00027, complete in this genome):
1. L-Glutamate => 4-Aminobutanoate. L-Glutamate <=> 4-Aminobutanoate + CO2 (R00261, EC 4.1.1.15). Catalysed by glutamate decarboxylase: KG104_10010.
2. 4-Aminobutanoate <=> Succinate semialdehyde. 4-Aminobutanoate + 2-Oxoglutarate <=> Succinate semialdehyde + L-Glutamate (R01648, EC 2.6.1.19). Catalysed by 4-aminobutyrate aminotransferase / (S)-3-amino-2-methylpropionate transaminase / 5-aminovalerate transaminase: KG104_14695, gabT (KG104_14960).
3. Succinate semialdehyde => Succinate. Succinate semialdehyde + NAD+ + H2O <=> Succinate + NADH + H+ (R00713, EC 1.2.1.16). Catalysed by succinate-semialdehyde dehydrogenase / glutarate-semialdehyde dehydrogenase: KG104_04965, KG104_16520. Alternatively: Succinate semialdehyde + NADP+ + H2O <=> Succinate + NADPH + H+ (R00714, EC 1.2.1.16, 1.2.1.79). Catalysed by succinate-semialdehyde dehydrogenase / glutarate-semialdehyde dehydrogenase: KG104_04965, KG104_16520.

Further reactions:
L-Glutamate <=> Ammonia + 2-Oxoglutarate. L-Glutamate + NAD+ + H2O <=> 2-Oxoglutarate + Ammonia + NADH + H+ (R00243, EC 1.4.1.2). Catalysed by glutamate dehydrogenase: KG104_13280.
L-Glutamate <=> Ammonia + 2-Oxoglutarate. L-Glutamate + NADP+ + H2O <=> 2-Oxoglutarate + Ammonia + NADPH + H+ (R00248, EC 1.4.1.13, 1.4.1.4). Catalysed by glutamate dehydrogenase (NADP+): gdhA (KG104_15585); glutamate synthase (NADPH) large chain: gltB (KG104_07990); glutamate synthase (NADPH) small chain: KG104_07995.
L-Glutamine + 2-Oxoglutarate => L-Glutamate. 2 L-Glutamate + NADP+ <=> L-Glutamine + 2-Oxoglutarate + NADPH + H+ (R00114, EC 1.4.1.13). Catalysed by glutamate synthase (NADPH) large chain: gltB; glutamate synthase (NADPH) small chain: KG104_07995.
L-Glutamate => L-Glutamine. ATP + L-Glutamate + Ammonia <=> ADP + Orthophosphate + L-Glutamine (R00253, EC 6.3.1.2). Catalysed by glutamine synthetase: glnA (KG104_06930), glnA (KG104_06990).
L-Glutamine => Ammonia + L-Glutamate. L-Glutamine + H2O <=> L-Glutamate + Ammonia (R00256, EC 3.5.1.2, 6.3.5.5). Catalysed by glutaminase: glsA (KG104_04250), glsA (KG104_10020); carbamoyl-phosphate synthase large subunit: carB (KG104_10595); carbamoyl-phosphate synthase small subunit: carA (KG104_10600); phosphoribosylformylglycinamidine synthase subunit PurQ / glutaminase: purQ (KG104_01050).
L-Glutamine => Carbamoyl phosphate. 2 ATP + L-Glutamine + HCO3- + H2O <=> 2 ADP + Orthophosphate + L-Glutamate + Carbamoyl phosphate (R00575, EC 6.3.5.5). Catalysed by carbamoyl-phosphate synthase large subunit: carB; carbamoyl-phosphate synthase small subunit: carA.
L-Glutamine => D-Glucosamine 6-phosphate. L-Glutamine + D-Fructose 6-phosphate <=> L-Glutamate + D-Glucosamine 6-phosphate (R00768, EC 2.6.1.16). Catalysed by glutamine---fructose-6-phosphate transaminase (isomerizing): glmS (KG104_14205).
L-Glutamine => 5-Phosphoribosylamine. 5-Phosphoribosylamine + Diphosphate + L-Glutamate <=> L-Glutamine + 5-Phospho-alpha-D-ribose 1-diphosphate + H2O (R01072, EC 2.4.2.14). Catalysed by amidophosphoribosyltransferase: KG104_15910.
(S)-1-Pyrroline-5-carboxylate <=> L-Glutamate. (S)-1-Pyrroline-5-carboxylate + NAD+ + 2 H2O <=> L-Glutamate + NADH + H+ (R00707, EC 1.2.1.88). Catalysed by RHH-type transcriptional regulator, proline utilization regulon repressor / proline dehydrogenase / delta 1-pyrroline-5-carboxylate dehydrogenase: KG104_16445.
(S)-1-Pyrroline-5-carboxylate <=> L-Glutamate. (S)-1-Pyrroline-5-carboxylate + NADP+ + 2 H2O <=> L-Glutamate + NADPH + H+ (R00708, EC 1.2.1.88). Catalysed by RHH-type transcriptional regulator, proline utilization regulon repressor / proline dehydrogenase / delta 1-pyrroline-5-carboxylate dehydrogenase: KG104_16445.
L-Alanine <=> Pyruvate. L-Alanine + 2-Oxoglutarate <=> Pyruvate + L-Glutamate (R00258, EC 2.6.1.2). Catalysed by alanine-synthesizing transaminase: KG104_13955.
Pyruvate => L-Alanine. L-Alanine + NAD+ + H2O <=> Pyruvate + Ammonia + NADH + H+ (R00396, EC 1.4.1.1). Catalysed by alanine dehydrogenase: ald (KG104_17230).
L-Alanine => Pyruvate. L-Alanine + Glyoxylate <=> Pyruvate + Glycine (R00369, EC 2.6.1.44). Catalysed by alanine-glyoxylate transaminase / serine-glyoxylate transaminase / serine-pyruvate transaminase: KG104_01850.
L-Aspartate <=> Oxaloacetate. L-Aspartate + 2-Oxoglutarate <=> Oxaloacetate + L-Glutamate (R00355, EC 2.6.1.1). Catalysed by aspartate aminotransferase: KG104_14510.
L-Aspartate => Oxaloacetate. L-Aspartate + H2O + Oxygen <=> Oxaloacetate + Ammonia + Hydrogen peroxide (R00357, EC 1.4.3.16). Catalysed by L-aspartate oxidase: KG104_12575.
L-Aspartate => L-Alanine. L-Aspartate <=> L-Alanine + CO2 (R00397, EC 4.1.1.12). Catalysed by aspartate 4-decarboxylase: KG104_09090.
L-Asparagine => L-Aspartate. L-Asparagine + H2O <=> L-Aspartate + Ammonia (R00485, EC 3.5.1.1). Catalysed by L-asparaginase: KG104_02840.
L-Aspartate => N6-(1,2-Dicarboxyethyl)-AMP. GTP + IMP + L-Aspartate <=> GDP + Orthophosphate + N6-(1,2-Dicarboxyethyl)-AMP (R01135, EC 6.3.4.4). Catalysed by adenylosuccinate synthase: KG104_00940.
N6-(1,2-Dicarboxyethyl)-AMP => Fumarate. N6-(1,2-Dicarboxyethyl)-AMP <=> Fumarate + AMP (R01083, EC 4.3.2.2). Catalysed by adenylosuccinate lyase: purB (KG104_17360).
L-Aspartate => N-Carbamoyl-L-aspartate. Carbamoyl phosphate + L-Aspartate <=> Orthophosphate + N-Carbamoyl-L-aspartate (R01397, EC 2.1.3.2). Catalysed by aspartate carbamoyltransferase catalytic subunit: KG104_10615.
L-Aspartate => N-(L-Arginino)succinate. ATP + L-Citrulline + L-Aspartate <=> AMP + Diphosphate + N-(L-Arginino)succinate (R01954, EC 6.3.4.5). Catalysed by argininosuccinate synthase: KG104_06445.
N-(L-Arginino)succinate => Fumarate. N-(L-Arginino)succinate <=> Fumarate + L-Arginine (R01086, EC 4.3.2.1). Catalysed by argininosuccinate lyase: argH (KG104_06450).

Compounds on the reference map, across all species:
Ammonia; Pyruvate; L-Glutamate; 2-Oxoglutarate; Oxaloacetate; L-Alanine; Succinate; L-Aspartate; L-Glutamine; Fumarate; L-Asparagine; Citrate; Carbamoyl phosphate; Succinate semialdehyde; 4-Aminobutanoate; D-Glucosamine 6-phosphate; D-Aspartate; N-Carbamoyl-L-aspartate; 2-Oxoglutaramate; N-Acetyl-L-aspartate; 2-Oxosuccinamate; 5-Phosphoribosylamine; N-(L-Arginino)succinate; N6-(1,2-Dicarboxyethyl)-AMP; (S)-1-Pyrroline-5-carboxylate; N-Acetylaspartylglutamate; beta-Citryl-L-glutamate; N-Acetylaspartylglutamylglutamate

Modules complete in this genome:
GABA (gamma-Aminobutyrate) shunt (M00027)

Related pathways:
Glycolysis / Gluconeogenesis; Citrate cycle (TCA cycle); Arginine biosynthesis; Purine metabolism; Pyrimidine metabolism; Glycine, serine and threonine metabolism; Monobactam biosynthesis; Lysine biosynthesis; Arginine and proline metabolism; Histidine metabolism; beta-Alanine metabolism; Cyanoamino acid metabolism; D-Amino acid metabolism; Glutathione metabolism; Amino sugar and nucleotide sugar metabolism; Pyruvate metabolism; Glyoxylate and dicarboxylate metabolism; Butanoate metabolism; C5-Branched dibasic acid metabolism; Nicotinate and nicotinamide metabolism; Pantothenate and CoA biosynthesis; Porphyrin metabolism; Nitrogen metabolism
